Pinene, camphor and geraniol degradation - Paraburkholderia graminis
KEGG pathway pgp00907
Organism: Paraburkholderia graminis (Prokaryotes > Bacteria > Betaproteobacteria > Paraburkholderia)
Projected from a reference pathway through KEGG orthologs, so not all of it need apply to this organism.
Class: Metabolism > Metabolism of terpenoids and polyketides

Reactions:
  3-Hydroxy-3-(4-methylpent-3-en-1-yl)glutaryl-CoA => 7-Methyl-3-oxo-6-octenoyl-CoA. 3-Hydroxy-3-(4-methylpent-3-en-1-yl)glutaryl-CoA <=> 7-Methyl-3-oxo-6-octenoyl-CoA + Acetate (R08090, EC 4.1.3.4). Catalysed by hydroxymethylglutaryl-CoA lyase: CUJ91_01210, CUJ91_02965, CUJ91_07440, CUJ91_23675, CUJ91_30160.
  7-Methyl-3-oxo-6-octenoyl-CoA => 5-Methylhex-4-enoyl-CoA. 7-Methyl-3-oxo-6-octenoyl-CoA + CoA <=> 5-Methylhex-4-enoyl-CoA + Acetyl-CoA (R08091, EC 2.3.1.16). Catalysed by acetyl-CoA acyltransferase: CUJ91_02270, CUJ91_08615.
  (2E)-5-Methylhexa-2,4-dienoyl-CoA => 3-Hydroxy-5-methylhex-4-enoyl-CoA. (2E)-5-Methylhexa-2,4-dienoyl-CoA + H2O <=> 3-Hydroxy-5-methylhex-4-enoyl-CoA (R08093, EC 4.2.1.17). Catalysed by enoyl-CoA hydratase: CUJ91_15825.
  5-Methyl-3-oxo-4-hexenoyl-CoA => 3-Methylcrotonyl-CoA. 5-Methyl-3-oxo-4-hexenoyl-CoA + CoA <=> 3-Methylcrotonyl-CoA + Acetyl-CoA (R08095, EC 2.3.1.16). Catalysed by acetyl-CoA acyltransferase: CUJ91_02270, CUJ91_08615.
  cis-2-Methyl-5-isopropylhexa-2,5-dienoyl-CoA => 3-Hydroxy-2,6-dimethyl-5-methylene-heptanoyl-CoA. cis-2-Methyl-5-isopropylhexa-2,5-dienoyl-CoA + H2O <=> 3-Hydroxy-2,6-dimethyl-5-methylene-heptanoyl-CoA (R06411, EC 4.2.1.17). Catalysed by enoyl-CoA hydratase: CUJ91_15825.
  trans-2-Methyl-5-isopropylhexa-2,5-dienoyl-CoA => 3-Hydroxy-2,6-dimethyl-5-methylene-heptanoyl-CoA. trans-2-Methyl-5-isopropylhexa-2,5-dienoyl-CoA + H2O <=> 3-Hydroxy-2,6-dimethyl-5-methylene-heptanoyl-CoA (R06412, EC 4.2.1.17). Catalysed by enoyl-CoA hydratase: CUJ91_15825.
